Target: PPP1R26
Organism: Homo sapiens
Evidence: text mining, prediction, high-throughput screens or automatic expansion of pathway diagrams; not curated as such by hand
Identifier: Q5T8A7
Protein name: Protein phosphatase 1 regulatory subunit 26

Text-mined or predicted regulation:
- Transcription factors without a cited paper, each regulates transcription of PPP1R26: CEBPA, CTCF, EGR1, ESR1, FOS, GATA3, HNF4A, SOX2, STAT1, TFAP2C [PAZAR, DoRothEA confidence D]; HMGN3 [ReMap, DoRothEA confidence D]